Organism: Quercus lobata
Source: MapMan bin assignment (PLAZA 5.0)

Genes assigned to this bin (1):
- QL10p015682

MapMan bin: Phytohormone action > salicylic acid > biosynthesis > isochorismate synthase
Identifier: 11.8.1.1
Parent bin: Phytohormone action > salicylic acid > biosynthesis
